L-phenylalanine degradation in Neolamprologus brichardi

Class: Amino-acid degradation. Proteins placed by automatic annotation (unreviewed entries).

Sub-pathway: acetoacetate and fumarate from L-phenylalanine
Step 1 of 6: phenylalanine 4-monooxygenase (EC 1.14.16.1). Genes: ENSNBRG00000011340.1 (A0A3Q4GZH0)
  (6R)-L-erythro-5,6,7,8-tetrahydrobiopterin + L-phenylalanine + O2 = (4aS,6R)-4a-hydroxy-L-erythro-5,6,7,8-tetrahydrobiopterin + L-tyrosine [RHEA:20273]
Step 2 of 6: tyrosine transaminase (EC 2.6.1.5); aromatic-amino-acid transaminase (EC 2.6.1.57). Genes: ENSNBRG00000017026.1 (A0A3Q4HJJ1)
  L-tyrosine + 2-oxoglutarate = 3-(4-hydroxyphenyl)pyruvate + L-glutamate [RHEA:15093]
Step 4 of 6: homogentisate 1,2-dioxygenase (EC 1.13.11.5). Genes: ENSNBRG00000002096.1 (A0A3Q4G2X3)
  homogentisate + O2 = 4-maleylacetoacetate + H(+) [RHEA:15449]
Step 5 of 6: maleylacetoacetate isomerase (EC 5.2.1.2); glutathione transferase (EC 2.5.1.18). Genes: ENSNBRG00000008822.1 (A0A3Q4GVR7)
  4-maleylacetoacetate = 4-fumarylacetoacetate [RHEA:14817]
  RX + glutathione = an S-substituted glutathione + a halide anion + H(+) [RHEA:16437]
Step 6 of 6: fumarylacetoacetase (EC 3.7.1.2). Genes: ENSNBRG00000001360.1 (A0A3Q4G0N6)
  4-fumarylacetoacetate + H2O = acetoacetate + fumarate + H(+) [RHEA:10244]
